A KEGG organism pathway
Organism: Cyanothece sp. PCC 7425 (Prokaryotes > Bacteria > Cyanobacteriota > Cyanothece)
Projected from a reference pathway through KEGG orthologs, so not all of it need apply to this organism.

Reaction sequence 1
Step 1: GTP => Formamidopyrimidine nucleoside triphosphate. GTP + H2O <=> Formamidopyrimidine nucleoside triphosphate (R00428, EC 3.5.4.16). Catalysed by GTP cyclohydrolase IA: Cyan7425_0402.
Step 2: Formamidopyrimidine nucleoside triphosphate => 2,5-Diaminopyrimidine nucleoside triphosphate. Formamidopyrimidine nucleoside triphosphate + H2O <=> 2,5-Diaminopyrimidine nucleoside triphosphate + Formate (R05046, EC 3.5.4.16). Catalysed by GTP cyclohydrolase IA: Cyan7425_0402.
Step 3: 2,5-Diaminopyrimidine nucleoside triphosphate <=> 2,5-Diamino-6-(5'-triphosphoryl-3',4'-trihydroxy-2'-oxopentyl)-amino-4-oxopyrimidine (R05048, EC 3.5.4.16). Catalysed by GTP cyclohydrolase IA: Cyan7425_0402.
Step 4: 2,5-Diamino-6-(5'-triphosphoryl-3',4'-trihydroxy-2'-oxopentyl)-amino-4-oxopyrimidine => 7,8-Dihydroneopterin 3'-triphosphate. 7,8-Dihydroneopterin 3'-triphosphate + H2O <=> 2,5-Diamino-6-(5'-triphosphoryl-3',4'-trihydroxy-2'-oxopentyl)-amino-4-oxopyrimidine (R04639, EC 3.5.4.16). Catalysed by GTP cyclohydrolase IA: Cyan7425_0402.
Step 5: 7,8-Dihydroneopterin 3'-triphosphate => 6-Carboxy-5,6,7,8-tetrahydropterin. 7,8-Dihydroneopterin 3'-triphosphate + H2O <=> 6-Carboxy-5,6,7,8-tetrahydropterin + Acetaldehyde + Triphosphate (R09959, EC 4.1.2.50). Catalysed by 6-pyruvoyltetrahydropterin/6-carboxytetrahydropterin synthase: Cyan7425_0432, Cyan7425_5204.
Step 6: 6-Carboxy-5,6,7,8-tetrahydropterin => 7-Carboxy-7-carbaguanine. 6-Carboxy-5,6,7,8-tetrahydropterin <=> 7-Carboxy-7-carbaguanine + Ammonia (R10002, EC 4.3.99.3). Catalysed by 7-carboxy-7-deazaguanine synthase: Cyan7425_5205.
Step 7: 7-Carboxy-7-carbaguanine => 7-Cyano-7-carbaguanine. 2 ATP + Ammonia + 7-Carboxy-7-carbaguanine <=> 2 AMP + 2 Diphosphate + 7-Cyano-7-carbaguanine (R09978, EC 6.3.4.20). Catalysed by 7-cyano-7-deazaguanine synthase: Cyan7425_5203.
Step 8: 7-Cyano-7-carbaguanine => 7-Aminomethyl-7-carbaguanine. 7-Aminomethyl-7-carbaguanine + 2 NADP+ <=> 7-Cyano-7-carbaguanine + 2 NADPH + 2 H+ (R07605, EC 1.7.1.13). Catalysed by 7-cyano-7-deazaguanine reductase: Cyan7425_0230.

Reaction sequence 2 (genes listed for only part of it)
Step 1: GTP => Formamidopyrimidine nucleoside triphosphate. Reaction R00428 (Cyan7425_0402), as in step 1 of reaction sequence 1.
Step 2: Formamidopyrimidine nucleoside triphosphate => 2,5-Diaminopyrimidine nucleoside triphosphate. Reaction R05046 (Cyan7425_0402), as in step 2 of reaction sequence 1.
Step 3: 2,5-Diaminopyrimidine nucleoside triphosphate => 2,5-Diamino-6-(5'-triphosphoryl-3',4'-trihydroxy-2'-oxopentyl)-amino-4-oxopyrimidine. Reaction R05048 (Cyan7425_0402), as in step 3 of reaction sequence 1.
Step 4: 2,5-Diamino-6-(5'-triphosphoryl-3',4'-trihydroxy-2'-oxopentyl)-amino-4-oxopyrimidine => 7,8-Dihydroneopterin 3'-triphosphate. Reaction R04639 (Cyan7425_0402), as in step 4 of reaction sequence 1.
Step 5: 7,8-Dihydroneopterin 3'-triphosphate => Dihydroneopterin phosphate. Reaction R04638. No gene is listed for this step.
Step 6: Dihydroneopterin phosphate => 7,8-Dihydroneopterin. Reaction R04621. No gene is listed for this step.
- Alternative to steps 5-6: 7,8-Dihydroneopterin 3'-triphosphate => 7,8-Dihydroneopterin. 7,8-Dihydroneopterin 3'-triphosphate + 3 H2O <=> 7,8-Dihydroneopterin + 3 Orthophosphate (R04620, EC 3.1.3.1). Catalysed by alkaline phosphatase D: Cyan7425_1386.
Step 7: 7,8-Dihydroneopterin => 6-(Hydroxymethyl)-7,8-dihydropterin. 7,8-Dihydroneopterin <=> Glycolaldehyde + 6-(Hydroxymethyl)-7,8-dihydropterin (R03504, EC 4.1.2.25). Catalysed by 7,8-dihydroneopterin aldolase/epimerase/oxygenase: Cyan7425_1072.
Step 8: 6-(Hydroxymethyl)-7,8-dihydropterin => 6-Hydroxymethyl-7,8-dihydropterin diphosphate. ATP + 6-(Hydroxymethyl)-7,8-dihydropterin <=> AMP + 6-Hydroxymethyl-7,8-dihydropterin diphosphate (R03503, EC 2.7.6.3). Catalysed by 2-amino-4-hydroxy-6-hydroxymethyldihydropteridine diphosphokinase: Cyan7425_0236.
Step 9: From the product of step 7: 6-(Hydroxymethyl)-7,8-dihydropterin => Dihydropteroate. 6-(Hydroxymethyl)-7,8-dihydropterin + 4-Aminobenzoate <=> Dihydropteroate + H2O (R03066, EC 2.5.1.15). Catalysed by dihydropteroate synthase: Cyan7425_2076.
Step 10: From the product of step 8: 6-Hydroxymethyl-7,8-dihydropterin diphosphate => Dihydropteroate. 6-Hydroxymethyl-7,8-dihydropterin diphosphate + 4-Aminobenzoate <=> Diphosphate + Dihydropteroate (R03067, EC 2.5.1.15). Catalysed by dihydropteroate synthase: Cyan7425_2076.
Step 11: Dihydropteroate => Dihydrofolate. ATP + Dihydropteroate + L-Glutamate <=> ADP + Orthophosphate + Dihydrofolate (R02237, EC 6.3.2.12, 6.3.2.17). Catalysed by dihydrofolate synthase / folylpolyglutamate synthase: Cyan7425_4359.
Step 12: Dihydrofolate <=> Tetrahydrofolate. Reaction R00936 or R00939. No gene is listed for this step.

Reaction sequence 3 (genes listed for only part of it)
Step 1: GTP => (8S)-3',8-Cyclo-7,8-dihydroguanosine 5'-triphosphate. GTP + S-Adenosyl-L-methionine + Reduced acceptor <=> (8S)-3',8-Cyclo-7,8-dihydroguanosine 5'-triphosphate + 5'-Deoxyadenosine + L-Methionine + Acceptor (R09394, EC 4.1.99.22). Catalysed by GTP 3',8-cyclase: Cyan7425_0881.
Step 2: (8S)-3',8-Cyclo-7,8-dihydroguanosine 5'-triphosphate => Precursor Z. (8S)-3',8-Cyclo-7,8-dihydroguanosine 5'-triphosphate + H2O <=> Precursor Z + Diphosphate (R11372, EC 4.6.1.17). Catalysed by cyclic pyranopterin monophosphate synthase: Cyan7425_1164.
Step 3: Precursor Z => Molybdopterin. Reaction R09395. No gene is listed for this step.
Step 4: Molybdopterin => Adenylated molybdopterin. ATP + Molybdopterin <=> Diphosphate + Adenylated molybdopterin (R09726, EC 2.7.7.75). Catalysed by molybdopterin adenylyltransferase: Cyan7425_4513.
Step 5: Adenylated molybdopterin => Molybdoenzyme molybdenum cofactor. Adenylated molybdopterin + Molybdate <=> Molybdoenzyme molybdenum cofactor + AMP + H2O (R09735, EC 2.10.1.1). Catalysed by molybdopterin molybdotransferase: Cyan7425_0906.

Further reactions
- GTP => 2,5-Diamino-6-(5-phospho-D-ribosylamino)pyrimidin-4(3H)-one. GTP + 4 H2O <=> Formate + 2,5-Diamino-6-(5-phospho-D-ribosylamino)pyrimidin-4(3H)-one + 2 Orthophosphate (R00425, EC 3.5.4.25). Catalysed by 3,4-dihydroxy 2-butanone 4-phosphate synthase / GTP cyclohydrolase II: Cyan7425_2537.
- 7,8-Dihydroneopterin 3'-triphosphate => 6-Pyruvoyltetrahydropterin. 7,8-Dihydroneopterin 3'-triphosphate <=> 6-Pyruvoyltetrahydropterin + Triphosphate (R04286, EC 4.2.3.12). Catalysed by 6-pyruvoyltetrahydropterin/6-carboxytetrahydropterin synthase: Cyan7425_0432, Cyan7425_5204.
- 7,8-Dihydroneopterin => 7,8-Dihydroxanthopterin. 7,8-Dihydroneopterin + Oxygen <=> 7,8-Dihydroxanthopterin + Formate + Glycolaldehyde (R11037, EC 1.13.11.81). Catalysed by 7,8-dihydroneopterin aldolase/epimerase/oxygenase: Cyan7425_1072.
- 7,8-Dihydroneopterin <=> 7,8-Dihydromonapterin (R11073, EC 5.1.99.8). Catalysed by 7,8-dihydroneopterin aldolase/epimerase/oxygenase: Cyan7425_1072.
- Tetrahydrofolate <=> THF-L-glutamate. ATP + Tetrahydrofolate + L-Glutamate <=> ADP + Orthophosphate + THF-L-glutamate (R00942, EC 6.3.2.17). Catalysed by dihydrofolate synthase / folylpolyglutamate synthase: Cyan7425_4359.
- 4a-Hydroxytetrahydrobiopterin => Dihydrobiopterin. 4a-Hydroxytetrahydrobiopterin <=> Dihydrobiopterin + H2O (R04734, EC 4.2.1.96). Catalysed by 4a-hydroxytetrahydrobiopterin dehydratase: Cyan7425_2038.
- Molybdoenzyme molybdenum cofactor => Guanylyl molybdenum cofactor. Molybdoenzyme molybdenum cofactor + GTP <=> Guanylyl molybdenum cofactor + Diphosphate (R11581, EC 2.7.7.77). Catalysed by molybdenum cofactor guanylyltransferase: Cyan7425_3886.
- Molybdoenzyme molybdenum cofactor => Cytidylyl molybdenum cofactor. Molybdoenzyme molybdenum cofactor + CTP <=> Cytidylyl molybdenum cofactor + Diphosphate (R11582, EC 2.7.7.76). Catalysed by molybdenum cofactor cytidylyltransferase: Cyan7425_0104.
- Chorismate => 4-Amino-4-deoxychorismate. Chorismate + L-Glutamine <=> 4-Amino-4-deoxychorismate + L-Glutamate (R01716, EC 2.6.1.85). Catalysed by para-aminobenzoate synthetase component I: Cyan7425_1230.
- THF-polyglutamate <=> THF-polyglutamate. ATP + THF-polyglutamate(n) + L-Glutamate <=> ADP + Orthophosphate + THF-polyglutamate(n+1) (R04241, EC 6.3.2.17). Catalysed by dihydrofolate synthase / folylpolyglutamate synthase: Cyan7425_4359.

Compounds on the reference map, across all species
GTP; Tetrahydrofolate; 5-Phospho-alpha-D-ribose 1-diphosphate; 4-Hydroxybenzoate; Chorismate; Glycolaldehyde; Dihydrobiopterin; Tetrahydrobiopterin; Dihydrofolate; Folate; 4-Aminobenzoate; Sepiapterin; Dihydropteroate; 5,6,7,8-Tetrahydromethanopterin; 6-(Hydroxymethyl)-7,8-dihydropterin; 2,5-Diamino-6-(5-phospho-D-ribosylamino)pyrimidin-4(3H)-one; Pyrimidodiazepine; 7,8-Dihydrobiopterin; THF-polyglutamate; 6-Pyruvoyltetrahydropterin; 6-Lactoyl-5,6,7,8-tetrahydropterin; 6-Hydroxymethyl-7,8-dihydropterin diphosphate; 7,8-Dihydroneopterin; 7,8-Dihydroneopterin 3'-triphosphate; Formamidopyrimidine nucleoside triphosphate; 2,5-Diaminopyrimidine nucleoside triphosphate; Molybdopterin; Dihydroneopterin phosphate; Neopterin; 7,8-Dihydromethanopterin; 2,5-Diamino-6-(5'-triphosphoryl-3',4'-trihydroxy-2'-oxopentyl)-amino-4-oxopyrimidine; Biopterin; THF-L-glutamate; 4-Amino-4-deoxychorismate; 4a-Hydroxytetrahydrobiopterin; 7-Cyano-7-carbaguanine; 7-Aminomethyl-7-carbaguanine; Molybdoenzyme molybdenum cofactor; Precursor Z; Tetrahydrosarcinapterin; Adenylated molybdopterin; Guanylyl molybdenum cofactor; 6-Carboxy-5,6,7,8-tetrahydropterin; 7-Carboxy-7-carbaguanine; L-threo-Tetrahydrobiopterin; 4-(beta-D-Ribofuranosyl)aniline 5'-phosphate; N-[(7,8-Dihydropterin-6-yl)methyl]-4-(beta-D-ribofuranosyl)aniline 5'-phosphate; 7,8-Dihydroneopterin 2'-phosphate; 7,8-Dihydroneopterin 2',3'-cyclic phosphate; 5,6,7,8-Tetrahydromonapterin; 7,8-Dihydromonapterin; 7,8-Dihydroxanthopterin; 7,8-Dihydromonapterin 3'-triphosphate; 4-(beta-D-Ribofuranosyl)phenol 5'-phosphate; (8S)-3',8-Cyclo-7,8-dihydroguanosine 5'-triphosphate; Cytidylyl molybdenum cofactor; Thio-molybdenum cofactor; 6-(1'-Hydroxy-2'-oxopropyl)-tetrahydropterin

Name of this pathway: Folate biosynthesis - Cyanothece sp. PCC 7425
KEGG pathway cyn00790
Class: Metabolism > Metabolism of cofactors and vitamins

Modules complete in this genome
- PreQ1 biosynthesis, GTP => 7-Aminomethyl-7-deazaguanine (M00988)

Related pathways
- Purine metabolism; Benzoate degradation; Phenylalanine, tyrosine and tryptophan biosynthesis; One carbon pool by folate; Methane metabolism
